Organism: Tuber aestivum. Proteins placed by automatic annotation (unreviewed entries).

Other members. Genes: GSTUAT00002892001 (A0A292Q2U1)

Pathway: L-alanine degradation via transaminase pathway (amino-acid degradation) in Tuber aestivum.
